Pathway: Lysosome - Bison bison bison (American bison)
KEGG pathway bbis04142
Organism: Bison bison bison (American bison) (Eukaryotes > Animals > Mammals > Artiodactyla)
The steps and any description are KEGG's general ones. This genome's genes are matched to them by orthology.
Class: Cellular Processes > Transport and catabolism

Lysosomes are membrane-delimited organelles in animal cells serving as the cell's main digestive compartment to which all sorts of macromolecules are delivered for degradation. They contain more than 40 hydrolases in an acidic environment (pH of about 5). After synthesis in the ER, lysosomal enzymes are decorated with mannose-6-phosphate residues, which are recognized by mannose-6-phosphate receptors in the trans-Golgi network. They are packaged into clathrin-coated vesicles and are transported to late endosomes. Substances for digestion are acquired by the lysosomes via a series of processes including endocytosis, phagocytosis, and autophagy.

Genes
- ACP5 (104979784): tartrate-resistant acid phosphatase type 5 [K14379; EC 3.1.3.2]
- AP1M2 (104979818): AP-1 complex subunit mu-2 isoform X1 [K12393]
- AP3D1 (104979872): AP-3 complex subunit delta-1 [K12396]
- MCOLN1 (104979941): LOW QUALITY PROTEIN: mucolipin-1 [K04992]
- AP1B1 (104980125): AP-1 complex subunit beta-1 isoform X1 [K12392]
- NPC1 (104980337): Niemann-Pick C1 protein [K12385]
- 104980350: hyaluronidase-4 [K01197; EC 3.2.1.35]
- AGA (104981035): N(4)-(beta-N-acetylglucosaminyl)-L-asparaginase isoform X1 [K01444; EC 3.5.1.26]
- FUCA1 (104981112): tissue alpha-L-fucosidase [K01206; EC 3.2.1.51]
- AP4B1 (104981591): AP-4 complex subunit beta-1 [K12401]
- SORT1 (104981679): sortilin isoform X1 [K12388]
- AP1G2 (104982013): AP-1 complex subunit gamma-like 2 isoform X1 [K12391]
- HEXA (104982066): beta-hexosaminidase subunit alpha [K12373; EC 3.2.1.52]
- LAMP1 (104982200): LOW QUALITY PROTEIN: lysosome-associated membrane glycoprotein 1 [K06528]
- SPAM1 (104982366): hyaluronidase PH-20 [K01197; EC 3.2.1.35]
- 104982408: hyaluronidase PH-20-like [K01197; EC 3.2.1.35]
- 104982409: hyaluronidase-4-like [K01197; EC 3.2.1.35]
- 104982410: hyaluronidase-4-like [K01197; EC 3.2.1.35]
- LAMP2 (104982793): lysosome-associated membrane glycoprotein 2 isoform X1 [K06528]
- 104982912: LOW QUALITY PROTEIN: CD63 antigen-like [K06497]
- AP1S1 (104983115): AP-1 complex subunit sigma-1A [K12394]
- NEU1 (104983800): sialidase-1 [K01186; EC 3.2.1.18]
- IDUA (104984540): alpha-L-iduronidase [K01217; EC 3.2.1.76]
- CTSA (104985047): lysosomal protective protein [K13289; EC 3.4.16.5]
- GLB1 (104985424): beta-galactosidase [K12309; EC 3.2.1.23]
- CTSV (104985708): cathepsin L2 [K01365; EC 3.4.22.15]
- 104985727: cathepsin L1-like [K01365; EC 3.4.22.15]
- LGMN (104985821): legumain [K01369; EC 3.4.22.34]
- LAPTM5 (104986347): lysosomal-associated transmembrane protein 5 [K12387]
- AP1S3 (104986465): AP-1 complex subunit sigma-3 [K12395]
- GGA2 (104986578): ADP-ribosylation factor-binding protein GGA2 isoform X1 [K12404]
- CLN3 (104986618): battenin [K12389]
- GUSB (104986778): beta-glucuronidase [K01195; EC 3.2.1.31]
- 104986779: beta-glucuronidase-like [K01195; EC 3.2.1.31]
- TCIRG1 (104986947): V-type proton ATPase 116 kDa subunit a isoform 3 isoform X1 [K02154]
- CTSF (104986991): cathepsin F [K01373; EC 3.4.22.41]
- CTSW (104987020): cathepsin W [K08569; EC 3.4.22.-]
- GALC (104987109): galactocerebrosidase isoform X1 [K01202; EC 3.2.1.46]
- SCARB2 (104987289): lysosome membrane protein 2 [K12384]
- GBA1 (104987404): glucosylceramidase [K01201; EC 3.2.1.45]
- LIPA (104987522): lysosomal acid lipase/cholesteryl ester hydrolase [K01052; EC 3.1.1.13]
- CTSK (104987657): cathepsin K [K01371; EC 3.4.22.38]
- CTSS (104987659): cathepsin S [K01368; EC 3.4.22.27]
- ATP6V1H (104987866): V-type proton ATPase subunit H isoform X1 [K02144]
- TPP1 (104987992): tripeptidyl-peptidase 1 [K01279; EC 3.4.14.9]
- SMPD1 (104988012): sphingomyelin phosphodiesterase [K12350; EC 3.1.4.12]
- CD63 (104988041): CD63 antigen [K06497]
- AP4E1 (104988241): AP-4 complex subunit epsilon-1 isoform X1 [K12400]
- DMXL2 (104988272): dmX-like protein 2 [K24155]
- CTSB (104988812): cathepsin B isoform X1 [K01363; EC 3.4.22.1]
- NAGPA (104988935): N-acetylglucosamine-1-phosphodiester alpha-N-acetylglucosaminidase [K01125; EC 3.1.4.45]
- LAPTM4A (104989010): lysosomal-associated transmembrane protein 4A [K12387]
- IGF2R (104989286): LOW QUALITY PROTEIN: cation-independent mannose-6-phosphate receptor [K06564]
- AP3S2 (104989384): AP-3 complex subunit sigma-2 [K12399]
- AP3B2 (104989421): LOW QUALITY PROTEIN: AP-3 complex subunit beta-2 [K12397]
- ATP6V0A2 (104989667): LOW QUALITY PROTEIN: V-type proton ATPase 116 kDa subunit a isoform 2 [K02154]
- ABCB9 (104989671): ATP-binding cassette sub-family B member 9 [K05656]
- GNS (104989795): N-acetylglucosamine-6-sulfatase [K01137; EC 3.1.6.14]
- CTSZ (104989978): cathepsin Z [K08568; EC 3.4.18.1]
- ACP2 (104990348): lysosomal acid phosphatase isoform X1 [K14410; EC 3.1.3.2]
- CD68 (104990768): macrosialin [K06501]
- NAGLU (104990783): alpha-N-acetylglucosaminidase [K01205; EC 3.2.1.50]
- ATP6V0A1 (104990784): V-type proton ATPase 116 kDa subunit a isoform 1 [K02154]
- CTSH (104990903): pro-cathepsin H [K01366; EC 3.4.22.16]
- 104991012: cathepsin G-like [K01319; EC 3.4.21.20]
- 104991013: cathepsin G-like [K01319; EC 3.4.21.20]
- NAGA (104991253): alpha-N-acetylgalactosaminidase [K01204; EC 3.2.1.49]
- GALNS (104991469): N-acetylgalactosamine-6-sulfatase [K01132; EC 3.1.6.4]
- SUMF1 (104991588): sulfatase-modifying factor 1 [K13444; EC 1.8.3.7]
- AP4M1 (104992054): AP-4 complex subunit mu-1 [K12402]
- AP1S2 (104992220): AP-1 complex subunit sigma-2 isoform X1 [K12394]
- CTSD (104992248): cathepsin D [K01379; EC 3.4.23.5]
- GGA1 (104992264): ADP-ribosylation factor-binding protein GGA1 [K12404]
- AP1M1 (104992647): AP-1 complex subunit mu-1 [K12393]
- ARSA (104992848): arylsulfatase A [K01134; EC 3.1.6.8]
- CLTA (104992988): clathrin light chain A isoform X1 [K04644]
- ATP6V0D2 (104993106): V-type proton ATPase subunit d 2 isoform X1 [K02146]
- AP3M2 (104993221): AP-3 complex subunit mu-2 [K12398]
- HGSNAT (104993234): heparan-alpha-glucosaminide N-acetyltransferase [K10532; EC 2.3.1.78]
- DMXL1 (104993363): dmX-like protein 1 isoform X1 [K24155]
- CLTB (104993415): clathrin light chain B [K04645]
- AP4S1 (104993669): AP-4 complex subunit sigma-1 [K12403]
- CTSC (104993805): dipeptidyl peptidase 1 isoform X1 [K01275; EC 3.4.14.1]
- ATP6AP1 (104993953): V-type proton ATPase subunit S1 [K03662]
- CTNS (104994015): cystinosin isoform X1 [K12386]
- AP3B1 (104994154): AP-3 complex subunit beta-1 isoform X1 [K12397]
- ARSB (104994156): arylsulfatase B [K01135; EC 3.1.6.12]
- ENTPD4 (104994583): ectonucleoside triphosphate diphosphohydrolase 4 isoform X1 [K12305; EC 3.6.1.6]
- MANBA (104994636): beta-mannosidase [K01192; EC 3.2.1.25]
- M6PR (104995471): cation-dependent mannose-6-phosphate receptor isoform X1 [K10089]
- NAPSA (104995682): napsin-A [K08565; EC 3.4.23.-]
- GM2A (104996333): ganglioside GM2 activator [K12383]
- LITAF (104996419): lipopolysaccharide-induced tumor necrosis factor-alpha factor isoform X1 [K19363]
- MEAK7 (104996587): TLD domain-containing protein 1 [K27947]
- AP1G1 (104996630): AP-1 complex subunit gamma-1 isoform X1 [K12391]
- PLA2G15 (104996670): group XV phospholipase A2 [K06129; EC 3.1.1.5]
- ATP6V0D1 (104996696): V-type proton ATPase subunit d 1 [K02146]
- SLC17A5 (104996876): sialin [K12301]
- FUCA2 (104997029): plasma alpha-L-fucosidase [K01206; EC 3.2.1.51]
- HYAL2 (104997179): hyaluronidase-2 [K01197; EC 3.2.1.35]
- HYAL3 (104997181): hyaluronidase-3 [K01197; EC 3.2.1.35]
- HYAL1 (104997182): hyaluronidase-1 isoform X1 [K01197; EC 3.2.1.35]
- PSAP (104997476): prosaposin isoform X1 [K12382]
- AP3M1 (104997523): AP-3 complex subunit mu-1 [K12398]
- CTSO (104997639): cathepsin O [K01374; EC 3.4.22.42]
- ATP6V0C (104998272): V-type proton ATPase 16 kDa proteolipid subunit [K02155]
- GNPTAB (104998328): N-acetylglucosamine-1-phosphotransferase subunits alpha/beta [K08239; EC 2.7.8.17]
- 104998398: beta-hexosaminidase subunit beta-like [K12373; EC 3.2.1.52]
- 104998454: beta-hexosaminidase subunit beta-like [K12373; EC 3.2.1.52]
- PSAPL1 (104999082): proactivator polypeptide-like 1 [K12382]
- WDR7 (104999294): WD repeat-containing protein 7 [K24738]
- ATP6V0A4 (104999362): V-type proton ATPase 116 kDa subunit a isoform 4 [K02154]
- CLN5 (104999569): ceroid-lipofuscinosis neuronal protein 5 [K12390]
- IDS (104999663): LOW QUALITY PROTEIN: iduronate 2-sulfatase [K01136; EC 3.1.6.13]
- DNASE2 (104999847): deoxyribonuclease-2-alpha [K01158; EC 3.1.22.1]
- MAN2B1 (104999905): lysosomal alpha-mannosidase [K12311; EC 3.2.1.24]
- LAMP3 (104999997): lysosome-associated membrane glycoprotein 3 isoform X1 [K06562]
- NPC2 (105000073): epididymal secretory protein E1 [K13443]
- ARSG (105000286): arylsulfatase G [K12381; EC 3.1.6.-]
- GGA3 (105000343): ADP-ribosylation factor-binding protein GGA3 [K12404]
- GAA (105000411): lysosomal alpha-glucosidase [K12316; EC 3.2.1.20]
- SGSH (105000413): N-sulphoglucosamine sulphohydrolase isoform X1 [K01565; EC 3.10.1.1]
- CD164 (105000663): sialomucin core protein 24 isoform X1 [K06546]
- 105001514: natural resistance-associated macrophage protein 2-like [K21398]
- SLC11A2 (105001515): natural resistance-associated macrophage protein 2 isoform X1 [K21398]
- 105001516: natural resistance-associated macrophage protein 2-like isoform X1 [K21398]
- ASAH1 (105001915): acid ceramidase [K12348; EC 3.5.1.23]
- MFSD8 (105003218): major facilitator superfamily domain-containing protein 8 isoform X1 [K12307]
- DNASE2B (105003255): deoxyribonuclease-2-beta [K01158; EC 3.1.22.1]
- SLC11A1 (105003764): natural resistance-associated macrophage protein 1 isoform X1 [K12347]
- 105004065: lysosomal-associated transmembrane protein [K12387]
- CLTC (105004079): clathrin heavy chain 1 isoform X1 [K04646]
- NCOA7 (105004224): nuclear receptor coactivator 7 isoform X1 [K25442]
- AP3S1 (105004470): AP-3 complex subunit sigma-1 [K12399]
- ATP6V0B (105004850): V-type proton ATPase 21 kDa proteolipid subunit [K03661]
- PPT1 (105004925): palmitoyl-protein thioesterase 1 [K01074; EC 3.1.2.22]
- GLA (105005082): LOW QUALITY PROTEIN: alpha-galactosidase A [K01189; EC 3.2.1.22]
- LAPTM4B (105005507): lysosomal-associated transmembrane protein 4B isoform X1 [K12387]

Compounds on the reference map, across all species
ATP; ADP; D-Mannose; D-Mannose 6-phosphate

Related pathways
- Other glycan degradation; Glycosaminoglycan degradation; SNARE interactions in vesicular transport; Autophagy - animal; Endocytosis
